Cyclin D associated events in G1

Organism: Rattus norvegicus
Source: Reactome R-RNO-69231

Inferred computationally, by protein orthology, from the curated human pathway; names of forms and residue numbers follow that pathway's proteins.

Parent pathway: G1 Phase
Contains the pathways:
- Drug-mediated inhibition of CDK4/CDK6 activity

Steps, following the curated links (steps without a link are placed after those that make their inputs):

(1) Association of INK4 family proteins with CDK4/6
Equation: INK4 + CDK4,CDK6 → CDK4,CDK6:INK4
Compartment: cytosol
Where:
  INK4 = any of CDKN2B, CDKN2D
  CDK4,CDK6 = any of CDK4, CDK6
  CDK4,CDK6:INK4 = complex of INK4, CDK4,CDK6
Evidence (PubMed): 8259215, 7859739, 8078588, 8741839, 8001816

(2) Formation of CDK4/6:CCND complexes
Equation: Cyclin D + CDK4,CDK6 → CDK4,CDK6:CCND
Compartment: cytosol
Inhibitors (-): CDK4,CDK6:INK4
Where:
  Cyclin D = any of CCND1, CCND2, CCND3
  CDK4,CDK6:CCND = complex of Cyclin D, CDK4,CDK6
Evidence (PubMed): 8114739, 11073976, 10385618, 9106657, 17092340, 14517297, 1423597, 12444543, 9448290, 9508775, 24515438
Next: step 5, step 3

(3) Cip/Kip CDK inhibitors bind CDK4/6:CCND complexes
Equation: CDK4,CDK6:CCND + Cip/Kip CDKIs → CDK4,CDK6:CCND:CDKN1A,CDKN1B,(CDKN1C)
Compartment: cytosol
Where:
  Cip/Kip CDKIs = any of A0A8I5ZZ18, CDKN1B, CDKN1C
  CDK4,CDK6:CCND:CDKN1A,CDKN1B,(CDKN1C) = complex of CDK4,CDK6:CCND, Cip/Kip CDKIs
Evidence (PubMed): 18710949, 9106657, 20843055, 17092340, 14517297, 24515438
Next: step 5, step 4

(4) Tyrosine kinases phosphorylate Cip/Kip inhibitors bound to CDK4/6:CCND complexes
Equation: ATP + CDK4,CDK6:CCND:CDKN1A,CDKN1B,(CDKN1C) → CDK4/6:CCND:p-Y77-CDKN1A,p-Y88-CDKN1B,(p-Y91-CDKN1C) + ADP
Compartment: cytosol
Catalyst: (p-Y342-PTK6,p-Y397-LYN,p-Y226,Y393-ABL1,p-Y419-SRC,p-5Y-JAK2), protein tyrosine kinase activity (EC 2.7.10.2)
Where:
  CDK4/6:CCND:p-Y77-CDKN1A,p-Y88-CDKN1B,(p-Y91-CDKN1C) = complex of CDK4,CDK6:CCND, p-Y77-CDKN1A,p-Y88-CDKN1B,(p-Y91-CDKN1C)
  p-Y77-CDKN1A,p-Y88-CDKN1B,(p-Y91-CDKN1C) = any of p-Y77-CDKN1A homologue A0A8I5ZZ18, phospho-Cdkn1b {O4'-phospho-L-tyrosine at 88}, phospho-Cdkn1c
  p-Y77-CDKN1A homologue A0A8I5ZZ18: with O4'-phospho-L-tyrosine at 77
  phospho-Cdkn1c: with O4'-phospho-L-tyrosine at 91
  (p-Y342-PTK6,p-Y397-LYN,p-Y226,Y393-ABL1,p-Y419-SRC,p-5Y-JAK2) = any of phospho-Ptk6 {O4'-phospho-L-tyrosine at 342}, p-Y397-LYN (Lyn), p-Y226,Y393-ABL1 (Abl1), p-Y419-SRC (Src)(2-536) {O4'-phospho-L-tyrosine at 419}, p-12Y-JAK2 (Jak2)
  p-Y397-LYN (Lyn): with O4'-phospho-L-tyrosine at 397
  p-Y226,Y393-ABL1 (Abl1): with O4'-phospho-L-tyrosine at 226, O4'-phospho-L-tyrosine at 393
  p-12Y-JAK2 (Jak2): with O4'-phospho-L-tyrosine at 868, O4'-phospho-L-tyrosine at 966, O4'-phospho-L-tyrosine at 972, O4'-phospho-L-tyrosine at 1008, O4'-phospho-L-tyrosine at 813, O4'-phospho-L-tyrosine at 119, O4'-phospho-L-tyrosine at 221, O4'-phospho-L-tyrosine at 372, O4'-phospho-L-tyrosine at 373, O4'-phospho-L-tyrosine at 570, O4'-phospho-L-tyrosine at 637, O4'-phospho-L-tyrosine at 1007
Evidence (PubMed): 20952511, 21715330, 9325318, 17254966, 20107323, 19075005, 17908796, 18710949, 10831586, 18414028, 23007395, 16782892, 25733683, 14597415, 17254967, 21423214
Next: step 5

(5) Translocation of CDK4/6:CCND complexes from the cytoplasm to the nucleus
Equation: CDK4,CDK6:CCND:CDKN1A,CDKN1B,(CDKN1C); CDK4,CDK6:CCND; (CDK4,CDK6:CCND:p-Y88-CDKN1B) [cytosol] → CDK4,CDK6:CCND:CDKN1A,CDKN1B,(CDKN1C); CDK4,CDK6:CCND; (CDK4,CDK6:CCND:p-Y88-CDKN1B) [nucleoplasm]
Where:
  CDK4,CDK6:CCND:CDKN1A,CDKN1B,(CDKN1C); CDK4,CDK6:CCND; (CDK4,CDK6:CCND:p-Y88-CDKN1B) = any of CDK4,CDK6:CCND:CDKN1A,CDKN1B,(CDKN1C), CDK4:CCND, CDK6:CCND, CDK4,CDK6:CCND:p-Y88-CDKN1B
  CDK4:CCND = any of CDK4:CCND1, CDK4:CCND2, CDK4:CCND3
  CDK4:CCND1 = complex of CDK4, CCND1
  CDK4:CCND2 = complex of CCND2, CDK4
  CDK4:CCND3 = complex of CDK4, CCND3
  CDK6:CCND = any of CDK6:CCND1, CDK6:CCND2, CDK6:CCND3
  CDK6:CCND1 = complex of CCND1, CDK6
  CDK6:CCND2 = complex of CCND2, CDK6
  CDK6:CCND3 = complex of CCND3, CDK6
  CDK4,CDK6:CCND:p-Y88-CDKN1B = complex of CDK4,CDK6:CCND, phospho-Cdkn1b {O4'-phospho-L-tyrosine at 88}
Evidence (PubMed): 11231573, 9106657, 18827403, 14517297, 15579463, 9042862, 16195327, 21423214
Follows, from another pathway: PTK6 phosphorylates CDKN1B (in SCF(Skp2)-mediated degradation of p27/p21)
Next: step 6

(6) CDK4/6:CCND complexes are activated by T-loop phosphorylation of CDK4/6
Equation: ATP + CDK4,CDK6:CCND:CDKN1A,CDKN1B,(CDKN1C); CDK4,CDK6:CCND; (CDK4,CDK6:CCND:p-Y88-CDKN1B) → p-T172-CDK4,p-T177-CDK6:CCND:CDKN1A,CDKN1B,(CDKN1C); p-T172-CDK4,p-T177-CDK6:CCND; (p-T172-CDK4,p-T177-CDK6:CCND:p-Y88-CDKN1B) + ADP
Compartment: nucleoplasm
Catalyst: CAK, protein serine/threonine kinase activity (EC 2.7.11.-)
Where:
  p-T172-CDK4,p-T177-CDK6:CCND:CDKN1A,CDKN1B,(CDKN1C); p-T172-CDK4,p-T177-CDK6:CCND; (p-T172-CDK4,p-T177-CDK6:CCND:p-Y88-CDKN1B) = any of p-T172-CDK4,p-T177-CDK6:CCND:CDKN1A,CDKN1B,(CDKN1C), p-T177-CDK6:CCND, p-T172-CDK4:CCND, p-T172-CDK4,p-T177-CDK6:CCND:p-Y88-CDKN1B
  p-T172-CDK4,p-T177-CDK6:CCND:CDKN1A,CDKN1B,(CDKN1C) = complex of CDKN1A,CDKN1B,(CDKN1C), p-T172-CDK4,p-T177-CDK6:CCND
  CDKN1A,CDKN1B,(CDKN1C) = any of A0A8I5ZZ18, CDKN1B, CDKN1C
  p-T172-CDK4,p-T177-CDK6:CCND = complex of CCND, p-T172-CDK4,p-T177-CDK6
  CCND = any of CCND1, CCND3, CCND2
  p-T172-CDK4,p-T177-CDK6 = any of p-T172-CDK4 (Cdk4), phospho-Cdk6
  p-T172-CDK4 (Cdk4): with O-phospho-L-threonine at 172
  phospho-Cdk6: with O-phospho-L-threonine at 177
  p-T177-CDK6:CCND = any of p-T177-CDK6:CCND1, p-T177-CDK6:CCND2, p-T177-CDK6:CCND3
  p-T177-CDK6:CCND1 = complex of CCND1, phospho-Cdk6
  p-T177-CDK6:CCND2 = complex of CCND2, phospho-Cdk6
  p-T177-CDK6:CCND3 = complex of CCND3, phospho-Cdk6
  p-T172-CDK4:CCND = any of p-T172-CDK4:CCND1, p-T172-CDK4:CCND2, p-T172-CDK4:CCND3
  p-T172-CDK4:CCND1 = complex of CCND1, p-T172-CDK4 (Cdk4)
  p-T172-CDK4:CCND2 = complex of CCND2, p-T172-CDK4 (Cdk4)
  p-T172-CDK4:CCND3 = complex of CCND3, p-T172-CDK4 (Cdk4)
  p-T172-CDK4,p-T177-CDK6:CCND:p-Y88-CDKN1B = complex of phospho-Cdkn1b {O4'-phospho-L-tyrosine at 88}, p-T172-CDK4,p-T177-CDK6:CCND
  CAK = complex of MNAT1, CDK7, CCNH
Evidence (PubMed): 8139570, 7954814, 23737759, 23622515, 16782892, 19458076, 20107323, 19075005, 19487459
Next: step 15, step 11, step 7
Leads on, in another pathway, to: CDK4 inhibitors bind CDK4 (in Drug-mediated inhibition of CDK4/CDK6 activity); CDK6 inhibitors bind CDK6 (in Drug-mediated inhibition of CDK4/CDK6 activity)

(7) Cyclin D:Cdk4/6 mediated phosphorylation of p130 (RBL2) and dissociation of phosphorylated p130 (RBL2) from DP1:E2F4/5 complex
Equation: RBL2:E2F4,E2F5:TFDP1,TFDP2 + 3 ATP → E2F4,E2F5:TFDP1,TFDP2 + phospho-Rbl2 + 3 ADP
Compartment: nucleoplasm
Catalyst: p-T172-CDK4,p-T177-CDK6:CCND:CDKN1A,CDKN1B,(CDKN1C); p-T172-CDK4,p-T177-CDK6:CCND; (p-T172-CDK4,p-T177-CDK6:CCND:p-Y88-CDKN1B), cyclin-dependent protein serine/threonine kinase activity (EC 2.7.11.22)
Where:
  RBL2:E2F4,E2F5:TFDP1,TFDP2 = complex of E2F4/5, TFDP1,TFDP2, RBL2
  E2F4/5 = any of E2F4, E2F5
  TFDP1,TFDP2 = any of TFDP1, TFDP2
  E2F4,E2F5:TFDP1,TFDP2 = complex of E2F4/5, TFDP1,TFDP2
  phospho-Rbl2: with O-phospho-L-threonine at 401, O-phospho-L-serine at 672, O-phospho-L-serine at 1035
Evidence (PubMed): 11157749, 9144196
Next: step 8, step 10

(8) Phosphorylated p130 (RBL2) binds SCF(Skp2):Cks1 complex
Equation: CUL1:SKP1:SKP2:CKS1B + phospho-Rbl2 → p-T401,S672,1035-RBL2:SCF(Skp2):Cks1
Compartment: nucleoplasm
Where:
  CUL1:SKP1:SKP2:CKS1B = complex of CKS1B, CUL1:SKP1:SKP2
  CUL1:SKP1:SKP2 = complex of B2GUZ0, SKP1, CUL1
  p-T401,S672,1035-RBL2:SCF(Skp2):Cks1 = complex of CUL1:SKP1:SKP2:CKS1B, phospho-Rbl2
Evidence (PubMed): 12435635
Follows, from another pathway: Association of Cks1 with SCF(Skp2) complex (in SCF(Skp2)-mediated degradation of p27/p21)
Next: step 9

(9) Ubiquitination of p130 (RBL2) by SCF (Skp2)
Equation: p-T401,S672,1035-RBL2:SCF(Skp2):Cks1 + Ubiquitin → Ub-p-T401,S672,1035-RBL2 + CUL1:SKP1:SKP2:CKS1B
Compartment: nucleoplasm
Catalyst: p-T401,S672,1035-RBL2:SCF(Skp2):Cks1, ubiquitin-protein transferase activity (EC 6.3.2.19)
Where:
  Ubiquitin = any of Uba52(1-76), Ubc(1-76), UBB(1-76), Rps27a(1-76)
  Ub-p-T401,S672,1035-RBL2 = complex of Ubiquitin, phospho-Rbl2
Evidence (PubMed): 12435635

(10) Dephosphorylation of p107 by PP2A
Equation: 3 H2O + phospho-Rbl2 → 3 Pi + RBL2
Compartment: nucleoplasm
Catalyst: PP2A, phosphoprotein phosphatase activity (EC 3.1.3.55)
Where:
  PP2A = complex of PP2A-subunit A, PP2A-catalytic subunit C, PPP2R3B,PPP2R2A
  PP2A-subunit A = any of Ppp2r1a, Ppp2r1b
  PP2A-catalytic subunit C = any of PPP2CA, PPP2CB
  PPP2R3B,PPP2R2A = any of Ppp2r3b, Ppp2r2a
Evidence (PubMed): 20663872

(11) Cyclin D:CDK4/6 mediated phosphorylation of p107 (RBL1) and dissociation of phosphorylated p107 (p-RBL1) from DP1:E2F4 complex
Equation: 4 ATP + RBL1:E2F4:TFDP1,TFDP2 → phospho-Rbl1 + E2F4:TFDP1,TFDP2 + 4 ADP
Compartment: nucleoplasm
Catalyst: p-T172-CDK4,p-T177-CDK6:CCND:CDKN1A,CDKN1B,(CDKN1C); p-T172-CDK4,p-T177-CDK6:CCND; (p-T172-CDK4,p-T177-CDK6:CCND:p-Y88-CDKN1B), cyclin-dependent protein serine/threonine kinase activity (EC 2.7.11.22)
Where:
  RBL1:E2F4:TFDP1,TFDP2 = complex of E2F4, TFDP1,TFDP2, RBL1
  phospho-Rbl1: with O-phospho-L-threonine at 369, O-phospho-L-serine at 640, O-phospho-L-serine at 964, O-phospho-L-serine at 975
  E2F4:TFDP1,TFDP2 = complex of E2F4, TFDP1,TFDP2
Evidence (PubMed): 7797074, 11884610, 9144196
Next: step 12

(12) Dephosphorylation of p107 by PP2A
Equation: phospho-Rbl1 + 4 H2O → 4 Pi + RBL1
Compartment: nucleoplasm
Catalyst: PP2A, phosphoprotein phosphatase activity (EC 3.1.3.55)
Evidence (PubMed): 20663872

(13) RB1 translocates to the nucleus
Equation: RB1 [cytosol] → RB1 [nucleoplasm]
Evidence (PubMed): 8336704
Next: step 15, step 14
Leads on, in another pathway, to: RB1 recruits APC/C:Cdh1 complex to SKP2 (in APC/C:Cdh1 mediated degradation of Cdc20 and other APC/C:Cdh1 targeted proteins in late mitosis/early G1)

(14) RB1 binds and inhibits E2F1/2/3:DP1/2 complexes
Equation: RB1 + E2F1,E2F2,E2F3:TFDP1,TFDP2 → RB1:E2F1,E2F2,E2F3:TFDP1,TFDP2:
Compartment: nucleoplasm
Inhibitors (-): p-T172-CDK4,p-T177-CDK6:CCND:CDKN1A,CDKN1B,(CDKN1C); p-T172-CDK4,p-T177-CDK6:CCND; (p-T172-CDK4,p-T177-CDK6:CCND:p-Y88-CDKN1B) | Cyclin E:p-T160-CDK2
Where:
  E2F1,E2F2,E2F3:TFDP1,TFDP2 = complex of E2F1/2/3, TFDP1,TFDP2
  E2F1/2/3 = any of E2F1, E2F2, E2F3
  RB1:E2F1,E2F2,E2F3:TFDP1,TFDP2: = complex of RB1, E2F1,E2F2,E2F3:TFDP1,TFDP2
  Cyclin E:p-T160-CDK2 = complex of p-T160-CDK2 (Cdk2), Cyclin E
  p-T160-CDK2 (Cdk2): with O-phospho-L-threonine at 160
  Cyclin E = any of CCNE1, CCNE2
Evidence (PubMed): 9190208, 1828394, 11719808, 1828393, 8246996, 8497257, 1828392

(15) Cyclin D:CDK4/6 phosphorylates RB1 and prevents RB1 binding to E2F1/2/3:DP1/2 complexes
Equation: ATP + RB1 → phospho-Rb1 {O-phospho-L-serine at 230} + ADP
Compartment: nucleoplasm
Catalyst: p-T172-CDK4,p-T177-CDK6:CCND:CDKN1A,CDKN1B,(CDKN1C); p-T172-CDK4,p-T177-CDK6:CCND; (p-T172-CDK4,p-T177-CDK6:CCND:p-Y88-CDKN1B), cyclin-dependent protein serine/threonine kinase activity (EC 2.7.11.22)
Inhibitors (-): p-T177-CDK6:CCND:CDK6 inhibitors | p-T172-CDK4:CCND:CDK4 inhibitors
Where:
  p-T177-CDK6:CCND:CDK6 inhibitors = any of p-T177-CDK6:CCND1:CDK6 inhibitors (CCND1), p-T177-CDK6:CCND2:CDK6 inhibitors (CCND2), p-T177-CDK6:CCND3:CDK6 inhibitors (CCND3)
  p-T177-CDK6:CCND1:CDK6 inhibitors (CCND1) = complex of CDK6 inhibitors (CCND1), p-T177-CDK6:CCND1
  CDK6 inhibitors (CCND1) = any of LY2835219, SCH727965, fascaplysin, PD-0332991, LEE011, P1446A, SHR6390, ebvaciclib
  LY2835219 = abemaciclib [Guide to Pharmacology:7382]
  SCH727965 = dinaciclib [Guide to Pharmacology:7379]
  fascaplysin = fascaplysin [Guide to Pharmacology:5969]
  PD-0332991 = palbociclib [Guide to Pharmacology:7380]
  LEE011 = ribociclib [Guide to Pharmacology:7383]
  P1446A = voruciclib [Guide to Pharmacology:9923]
  SHR6390 = dalpiciclib [Guide to Pharmacology:11189]
  ebvaciclib = PF-06873600 [Guide to Pharmacology:10426]
  p-T177-CDK6:CCND2:CDK6 inhibitors (CCND2) = complex of p-T177-CDK6:CCND2, CDK6 inhibitors (CCND2)
  CDK6 inhibitors (CCND2) = any of PD-0332991, LY2835219, SHR6390
  p-T177-CDK6:CCND3:CDK6 inhibitors (CCND3) = complex of CDK6 inhibitors (CCND3), p-T177-CDK6:CCND3
  CDK6 inhibitors (CCND3) = any of G1T38, G1T28, SHR6390, PD-0332991, P276-00, LEE011
  G1T38 = lerociclib [Guide to Pharmacology:10313]
  G1T28 = trilaciclib [Guide to Pharmacology:9626]
  P276-00 = riviciclib [Guide to Pharmacology:7934]
  p-T172-CDK4:CCND:CDK4 inhibitors = any of p-T172-CDK4:CCND1:CDK4 inhibitors (CCND1), p-T172-CDK4:CCND2:CDK4 inhibitors (CCND2), p-T172-CDK4:CCND3:CDK4 inhibitors (CCND3)
  p-T172-CDK4:CCND1:CDK4 inhibitors (CCND1) = complex of CDK4 inhibitors (CCND1), p-T172-CDK4:CCND1
  CDK4 inhibitors (CCND1) = any of LY2835219, alvocidib, fascaplysin, G1T38, PD-0332991, R547, RGB-286638, LEE011, P276-00, RO0505124, RO0506220, G1T28, P1446A, SHR6390, K00024, ebvaciclib, milciclib
  alvocidib = alvocidib [Guide to Pharmacology:5680]
  R547 = R547 [Guide to Pharmacology:5707]
  RGB-286638 = RGB-286638 [Guide to Pharmacology:7744]
  RO0505124 = Ro-0505124 [Guide to Pharmacology:8203]
  RO0506220 = Ro-0506220 [PubChem Compound:9933545]
  K00024 = Cdk4 inhibitor [Guide to Pharmacology:5950]
  milciclib = milciclib [Guide to Pharmacology:7938]
  p-T172-CDK4:CCND2:CDK4 inhibitors (CCND2) = complex of p-T172-CDK4:CCND2, CDK4 inhibitors (CCND2)
  CDK4 inhibitors (CCND2) = any of LY2835219, SHR6390, PD-0332991
  p-T172-CDK4:CCND3:CDK4 inhibitors (CCND3) = complex of CDK4 inhibitors (CCND3), p-T172-CDK4:CCND3
  CDK4 inhibitors (CCND3) = any of LY2835219, SCH727965, PD-0332991, LEE011, SHR6390
Evidence (PubMed): 9447971, 30711375, 10207050, 9190208, 11416152, 10499802, 11032757, 31543423, 24876129
Leads on, in another pathway, to: PP2A mediated localization of RB1 protein in chromatin (in Inhibition of replication initiation of damaged DNA by RB1/E2F1); Association of Rb with Cyclin E:Cdk2 complexes (in Cyclin E associated events during G1/S transition)

Genes (sub-pathways included) (45): A0A8I5ZZ18, Abl1, B2GUZ0, Ccnd1, Ccnd2, Ccnd3, Ccne1, Ccne2, Ccnh, Cdk2, Cdk4, Cdk6, Cdk7, Cdkn1b, Cdkn1c, Cdkn2b, Cdkn2d, Cks1b, Cul1, E2f1, E2f2, E2f3, E2f4, E2f5, Jak2, Lyn, Mnat1, Ppp2ca, Ppp2cb, Ppp2r1a, Ppp2r1b, Ppp2r2a, Ppp2r3b, Ptk6, Rb1, Rbl1, Rbl2, Rps27a, Skp1, Src, Tfdp1, Tfdp2, Uba52, Ubb, Ubc